# Solute transport > primary active transport > P-type ATPase superfamily > P5 family > P5-type cation-transporting ATPase (MIA)

Organism: Spirodela polyrhiza
Source: MapMan bin assignment (MapMan store resource 545)

Genes assigned to this bin (1):
- spipo5g0047700

Identifier: 24.1.2.5.1
Parent bin: Solute transport > primary active transport > P-type ATPase superfamily > P5 family
